2-deoxy-D-ribose 1-phosphate degradation in Gordonia malaquae NBRC 108250

Class: Carbohydrate degradation. Proteins placed by automatic annotation (unreviewed entries).

Sub-pathway: D-glyceraldehyde 3-phosphate and acetaldehyde from 2-deoxy-alpha-D-ribose 1-phosphate
Step 2 of 2: deoxyribose-phosphate aldolase (EC 4.1.2.4). Genes: deoC (GM1_026_00460, M3VBY6)
  2-deoxy-D-ribose 5-phosphate = D-glyceraldehyde 3-phosphate + acetaldehyde [RHEA:12821]
